Chromatin organisation > post-translational histone modification > histone deacetylation > HD1 histone deacetylase family > class-I histone deacetylase activities > SNL-HDA19 histone deacetylase complex > deacetylase component HDA19
Cucumis sativus L., MapMan bin assignment (PLAZA 5.0)

Identifier: 12.3.2.1.1.2.1
Parent bin: Chromatin organisation > post-translational histone modification > histone deacetylation > HD1 histone deacetylase family > class-I histone deacetylase activities > SNL-HDA19 histone deacetylase complex

Genes assigned to this bin (3):
- CsaV3_1G001190
- CsaV3_7G002280
- CsaV3_6G009890
